Entner-Doudoroff pathway in Amygdalobacter indicium CHIC02 1186E3-8

Genome GCF_029101565.1 (Clostridia); 1 of 1 orthologous groups present.

- Eda, 2-keto-3-deoxy-6-phosphogluconate aldolase (COG0800; EC 4.1.2.14): PYS61_RS00975 (WP_315571873.1, 324 aa)
